Pathway: Fructose and mannose metabolism - Companilactobacillus zhachilii
KEGG pathway lzh00051
Organism: Companilactobacillus zhachilii (Prokaryotes > Bacteria > Bacilli > Companilactobacillus)
The steps and any description are KEGG's general ones. This genome's genes are matched to them by orthology.
Class: Metabolism > Carbohydrate metabolism

Reactions
* D-Fructose 6-phosphate <=> D-Mannose 6-phosphate. D-Mannose 6-phosphate <=> D-Fructose 6-phosphate (R00772, EC 5.3.1.8). Catalysed by mannose-6-phosphate isomerase: manA (D1B17_03070).
* D-Fructose => D-Fructose 6-phosphate. ATP + D-Fructose <=> ADP + D-Fructose 6-phosphate (R00760, EC 2.7.1.4). Catalysed by fructokinase: D1B17_00365.
* D-Fructose 6-phosphate => D-Fructose 1,6-bisphosphate. ATP + D-Fructose 6-phosphate <=> ADP + D-Fructose 1,6-bisphosphate (R00756, EC 2.7.1.11). Catalysed by 6-phosphofructokinase 1: pfkA (D1B17_05630).
* D-Fructose 1,6-bisphosphate => D-Fructose 6-phosphate. D-Fructose 1,6-bisphosphate + H2O <=> D-Fructose 6-phosphate + Orthophosphate (R00762, EC 3.1.3.11). Catalysed by fructose-1,6-bisphosphatase III: D1B17_01150, D1B17_11185.
* D-Fructose 1,6-bisphosphate <=> D-Glyceraldehyde 3-phosphate. D-Fructose 1,6-bisphosphate <=> Glycerone phosphate + D-Glyceraldehyde 3-phosphate (R01068, EC 4.1.2.13). Catalysed by fructose-bisphosphate aldolase, class II: D1B17_00390, D1B17_00395, D1B17_00405, D1B17_00775, fba (D1B17_09690).
* D-Glyceraldehyde 3-phosphate <=> Glycerone phosphate (R01015, EC 5.3.1.1). Catalysed by triosephosphate isomerase (TIM): D1B17_08505.
* D-Fructose 1-phosphate <=> Glycerone phosphate + D-Glyceraldehyde (R02568, EC 4.1.2.13). Catalysed by fructose-bisphosphate aldolase, class II: D1B17_00390, D1B17_00395, D1B17_00405, D1B17_00775, fba.
* D-Fructose 1-phosphate => D-Fructose 1,6-bisphosphate. ATP + D-Fructose 1-phosphate <=> ADP + D-Fructose 1,6-bisphosphate (R13203, EC 2.7.1.56). Catalysed by 1-phosphofructokinase: pfkB (D1B17_05575).
* D-Fructose => D-Fructose 1-phosphate. Protein N(pi)-phospho-L-histidine + D-Fructose <=> Protein histidine + D-Fructose 1-phosphate (R03232, EC 2.7.1.202). Catalysed by fructose PTS system EIIA component: D1B17_00375, D1B17_05530, D1B17_11355; fructose PTS system EIIB component: D1B17_00380, D1B17_11350; fructose PTS system EIIBC or EIIC component: D1B17_00385, D1B17_00410, D1B17_05570, D1B17_06395, D1B17_11345.
* D-Mannose => D-Mannose 6-phosphate. Protein N(pi)-phospho-L-histidine + D-Mannose <=> Protein histidine + D-Mannose 6-phosphate (R02630, EC 2.7.1.191). Catalysed by mannose PTS system EIIA component: D1B17_01400; mannose PTS system EIIAB component: D1B17_02760, agaB (D1B17_12095); mannose PTS system EIIC component: D1B17_00635, D1B17_01390, D1B17_02765, D1B17_11515; mannose PTS system EIID component: D1B17_00640, D1B17_01395, D1B17_02770, D1B17_11510.
* L-Rhamnulose => L-Rhamnulose 1-phosphate. ATP + L-Rhamnulose <=> ADP + L-Rhamnulose 1-phosphate (R03014, EC 2.7.1.5). Catalysed by rhamnulokinase: D1B17_03495.
* L-Fuculose 1-phosphate => (S)-Lactaldehyde + Glycerone phosphate. L-Fuculose 1-phosphate <=> Glycerone phosphate + (S)-Lactaldehyde (R02262, EC 4.1.2.17). Catalysed by L-fuculose-phosphate aldolase: D1B17_03505.
